# Monobactam biosynthesis - Aggregatimonas sangjinii
KEGG pathway asag00261
Organism: Aggregatimonas sangjinii (Prokaryotes > Bacteria > Bacteroidota > Aggregatimonas)
The steps and any description are KEGG's general ones. This genome's genes are matched to them by orthology.
Class: Metabolism > Biosynthesis of other secondary metabolites

Monobactams are beta-lactam antibiotics containing a monocyclic beta-lactam nucleus, which is structurally different from penicillin and cephalosporin core structures with another fused ring. This diagram shows biosynthesis of nocardicin A, a naturally occurring monobactam, via the pentapeptide formed by condensation of L-4-hydroxyphenylglycine (L-pHPG), L-arginine and L-serine. Other naturally occurring monobactams are also shown but the biosynthetic pathway is not yet fully characterized. Sulfazecin and other 3-aminomonobactamic acid derivatives are derived from serine or threonine, and tabtoxinine-beta-lactam is a phytotoxin. Aztreonam, a synthetic monobactam originally isolated as SQ 26,180 from Chromobacterium violaceum, is the first clinically used monobactam.

Reactions
- L-Aspartate => 4-Phospho-L-aspartate. ATP + L-Aspartate <=> ADP + 4-Phospho-L-aspartate (R00480, EC 2.7.2.4). Catalysed by aspartate kinase: FGM00_15275; bifunctional aspartokinase / homoserine dehydrogenase 1: thrA (FGM00_02065), thrA (FGM00_04530).
- Sulfate => Adenylyl sulfate. ATP + Sulfate <=> Diphosphate + Adenylyl sulfate (R00529, EC 2.7.7.4). Catalysed by sulfate adenylyltransferase subunit 1: FGM00_01130, FGM00_02155; sulfate adenylyltransferase subunit 2: FGM00_01135, cysD (FGM00_02150).
- Pyruvate + L-Aspartate 4-semialdehyde => (2S,4S)-4-Hydroxy-2,3,4,5-tetrahydrodipicolinate. L-Aspartate 4-semialdehyde + Pyruvate <=> (2S,4S)-4-Hydroxy-2,3,4,5-tetrahydrodipicolinate + H2O (R10147, EC 4.3.3.7). Catalysed by 4-hydroxy-tetrahydrodipicolinate synthase: FGM00_09115.
- (2S,4S)-4-Hydroxy-2,3,4,5-tetrahydrodipicolinate => 2,3,4,5-Tetrahydrodipicolinate. 2,3,4,5-Tetrahydrodipicolinate + NAD+ + H2O <=> (2S,4S)-4-Hydroxy-2,3,4,5-tetrahydrodipicolinate + NADH + H+ (R04198, EC 1.17.1.8). Catalysed by 4-hydroxy-tetrahydrodipicolinate reductase: dapB (FGM00_05660).
- (2S,4S)-4-Hydroxy-2,3,4,5-tetrahydrodipicolinate => 2,3,4,5-Tetrahydrodipicolinate. 2,3,4,5-Tetrahydrodipicolinate + NADP+ + H2O <=> (2S,4S)-4-Hydroxy-2,3,4,5-tetrahydrodipicolinate + NADPH + H+ (R04199, EC 1.17.1.8). Catalysed by 4-hydroxy-tetrahydrodipicolinate reductase: dapB.

Other genes on the map
- FGM00_18540: aspartate-semialdehyde dehydrogenase [K00133; EC 1.2.1.11]
